Organism: Triticum aestivum
Source: MapMan bin assignment (PLAZA 5.0)

Voltage-gated calcium cation channel (3):
LOC123061888, LOC123078987, LOC543074

Voltage-gated potassium cation channel (34):
- LOC123161012 (potassium channel KOR1)
- LOC542848 (potassium channel AKT1)
- LOC123149653 (potassium channel KOR1)
- LOC123167084 (potassium channel KOR1)
- LOC123149652 (potassium channel KOR1)
- LOC123058439 (potassium channel KAT6)
- LOC123136710 (potassium channel KAT1)
- LOC123074619 (potassium channel KAT6-like)
- LOC123163863 (potassium channel KOR1)
- TraesCS3B03G0711100
- LOC123157751 (potassium channel KOR1)
- LOC123185637 (potassium channel AKT3)
- LOC123070226 (potassium channel AKT1)
- LOC123182110 (potassium channel AKT2)
- LOC123053414 (potassium channel KOR2)
- LOC123069246 (potassium channel KAT2)
- LOC123168377 (potassium channel KOR1)
- LOC123065683 (potassium channel KAT3)
- LOC123058584 (potassium channel KAT3)
- LOC123078669 (potassium channel AKT1)
- LOC123149651 (potassium channel KOR1)
- LOC123135790 (potassium channel AKT2)
- LOC123189318 (potassium channel KOR2-like)
- LOC123134325 (potassium channel AKT2)
- LOC123159686 (potassium channel KOR1-like)
- LOC123077755 (potassium channel KAT2)
- LOC123132598 (potassium channel KAT1)
- LOC123079212 (potassium channel KAT3)
- LOC123176146 (potassium channel AKT3)
- LOC123049539 (potassium channel AKT3-like)
- LOC123045571 (potassium channel KOR2)
- LOC123056925 (potassium channel AKT2)
- LOC123060649 (potassium channel KAT2)
- LOC123144191 (potassium channel KAT1)

Voltage-gated potassium cation channel (11):
LOC123070470, LOC123122863, LOC123111662, LOC123099341, LOC123090568, LOC123121142, LOC123103459, LOC123078891, LOC123061792, LOC123082469, TraesCS5B03G0985600

Cyclic nucleotide-gated cation channel (51):
LOC123054962 LOC123112125 LOC123137377 LOC123107106 LOC123190813 LOC123165680 LOC123061524 LOC123164495 LOC123128504 LOC123129627 LOC123128705 LOC123127610 LOC123062255 LOC123138893 LOC123141545 LOC123104801 LOC123082182 LOC123169657 LOC123128706 LOC123047149 LOC123097629 LOC123145832 LOC123105083 LOC123144515 LOC123122891
LOC123147927 LOC123182526 LOC123134249 LOC123138378 LOC123094553 LOC123138912 LOC123148903 LOC123124868 LOC123113374 LOC123156071 LOC123088010 LOC123107771 LOC123159285 LOC123122717 LOC123127451 LOC123145634 LOC123156089 LOC123144720 LOC123071011 LOC123113086 LOC123141975 LOC123138908 LOC123079385 LOC123122604 LOC123116916
LOC123099626

Cation channel (9):
- LOC123071565 (probable ion channel POLLUX)
- LOC123087666 (probable ion channel CASTOR)
- LOC123180822 (putative ion channel POLLUX-like 2)
- LOC123043410 (putative ion channel POLLUX-like 2)
- LOC123114277 (probable ion channel CASTOR)
- LOC123117557 (putative ion channel POLLUX-like 2)
- LOC123079901 (probable ion channel POLLUX)
- LOC123123756 (probable ion channel CASTOR)
- LOC123062744 (probable ion channel POLLUX)

MapMan bin: Solute transport > channels > VIC superfamily
Identifier: 24.3.2
Parent bin: Solute transport > channels
Child terms with annotated genes: Solute transport > channels > VIC superfamily > voltage-gated calcium cation channel (TPC) (3); Solute transport > channels > VIC superfamily > voltage-gated potassium cation channel (AKT/SKOR/GORK) (34); Solute transport > channels > VIC superfamily > voltage-gated potassium cation channel (TPK/KCO) (11); Solute transport > channels > VIC superfamily > cyclic nucleotide-gated cation channel (CNGC) (51); Solute transport > channels > VIC superfamily > cation channel (DMI1) (9)
